A KEGG organism pathway
Organism: Oligella ureolytica (Prokaryotes > Bacteria > Betaproteobacteria > Oligella)
Genes are placed on KEGG's reference pathway by orthology. The organism may not use every step.

Reaction sequence 1:
1) Acetyl-CoA + Oxaloacetate <=> Citrate. Citrate + CoA <=> Acetyl-CoA + H2O + Oxaloacetate (R00351, EC 2.3.3.1). Catalysed by citrate synthase: I6G29_01885, I6G29_02595.
2) Citrate <=> cis-Aconitate. Citrate <=> cis-Aconitate + H2O (R01325, EC 4.2.1.3). Catalysed by aconitate hydratase: acnA (I6G29_02665); aconitate hydratase 2 / 2-methylisocitrate dehydratase: acnB (I6G29_02655).
3) cis-Aconitate <=> Isocitrate. Isocitrate <=> cis-Aconitate + H2O (R01900, EC 4.2.1.3). Catalysed by aconitate hydratase: acnA; aconitate hydratase 2 / 2-methylisocitrate dehydratase: acnB.
4) Isocitrate => Glyoxylate. Isocitrate <=> Succinate + Glyoxylate (R00479, EC 4.1.3.1). Catalysed by isocitrate/methylisocitrate lyase: I6G29_12380.
5) Acetyl-CoA + Glyoxylate <=> (S)-Malate. (S)-Malate + CoA <=> Acetyl-CoA + H2O + Glyoxylate (R00472, EC 2.3.3.9). Catalysed by malate synthase: I6G29_12375.
6) (S)-Malate <=> Oxaloacetate. (S)-Malate + NAD+ <=> Oxaloacetate + NADH + H+ (R00342, EC 1.1.1.37). Catalysed by malate dehydrogenase: I6G29_02630.

Further reactions:
  Acetyl-CoA => Acetoacetyl-CoA. 2 Acetyl-CoA <=> CoA + Acetoacetyl-CoA (R00238, EC 2.3.1.9). Catalysed by acetyl-CoA C-acetyltransferase: I6G29_06115, I6G29_07555.
  Acetoacetyl-CoA => (R)-3-Hydroxybutanoyl-CoA. (R)-3-Hydroxybutanoyl-CoA + NADP+ <=> Acetoacetyl-CoA + NADPH + H+ (R01977, EC 1.1.1.36). Catalysed by acetoacetyl-CoA reductase: phbB (I6G29_03745), phbB (I6G29_13445).
  2-Phosphoglycolate => Glycolate. 2-Phosphoglycolate + H2O <=> Glycolate + Orthophosphate (R01334, EC 3.1.3.18). Catalysed by phosphoglycolate phosphatase: I6G29_08860, I6G29_10810.
  Hydrogen peroxide => Oxygen. 2 Hydrogen peroxide <=> Oxygen + 2 H2O (R00009, EC 1.11.1.6). Catalysed by catalase: I6G29_06760.
  Glycine => L-Serine. 5,10-Methylenetetrahydrofolate + Glycine + H2O <=> Tetrahydrofolate + L-Serine (R00945, EC 2.1.2.1). Catalysed by glycine hydroxymethyltransferase: I6G29_05055.
  Glycine => Ammonia. Glycine + Tetrahydrofolate + NAD+ <=> 5,10-Methylenetetrahydrofolate + Ammonia + CO2 + NADH + H+ (R01221, EC 1.4.1.27). Catalysed by glycine cleavage system P protein (glycine dehydrogenase): gcvP (I6G29_05525); dihydrolipoyl dehydrogenase: lpdA (I6G29_00730), lpdA (I6G29_03815), I6G29_09175; glycine cleavage system T protein (aminomethyltransferase): gcvT (I6G29_05535); glycine cleavage system H protein: gcvH (I6G29_05530).
  Formate <=> CO2. Formate + NAD+ <=> H+ + CO2 + NADH (R00519, EC 1.17.1.9). Catalysed by formate dehydrogenase major subunit: fdnG (I6G29_00830), fdhF (I6G29_12360); formate dehydrogenase iron-sulfur subunit: fdxH (I6G29_00515), I6G29_12365; formate dehydrogenase subunit delta: I6G29_12355; formate dehydrogenase subunit gamma: I6G29_00510, I6G29_12370.
  Acetate => Acetyl-CoA. ATP + Acetate + CoA <=> AMP + Diphosphate + Acetyl-CoA (R00235, EC 6.2.1.1). Catalysed by acetyl-CoA synthetase: I6G29_04595, I6G29_12645.
  (R,R)-Tartaric acid <=> Oxaloacetate. (R,R)-Tartaric acid <=> Oxaloacetate + H2O (R00339, EC 4.2.1.32). Catalysed by L(+)-tartrate dehydratase alpha subunit: ttdA (I6G29_10505); L(+)-tartrate dehydratase beta subunit: ttdB (I6G29_10510).
  N-Formylderivatives => Formate. 10-Formyltetrahydrofolate + H2O <=> Formate + Tetrahydrofolate (R00944, EC 3.5.1.10). Catalysed by formyltetrahydrofolate deformylase: purU (I6G29_03720).
  meso-Tartaric acid <=> 2-Hydroxy-3-oxosuccinate. meso-Tartaric acid + NAD+ <=> 2-Hydroxy-3-oxosuccinate + NADH + H+ (R02545, EC 1.1.1.93). Catalysed by tartrate dehydrogenase/decarboxylase / D-malate dehydrogenase: I6G29_02175.
  (R,R)-Tartaric acid <=> 2-Hydroxy-3-oxosuccinate. (R,R)-Tartaric acid + NAD+ <=> 2-Hydroxy-3-oxosuccinate + NADH + H+ (R06180, EC 1.1.1.93). Catalysed by tartrate dehydrogenase/decarboxylase / D-malate dehydrogenase: I6G29_02175.

This pathway is Glyoxylate and dicarboxylate metabolism - Oligella ureolytica.
KEGG pathway oue00630
Class: Metabolism > Carbohydrate metabolism

Modules complete in this genome:
  Glyoxylate cycle (M00012)
  Glycine cleavage system (M00621)
